Apelin signaling pathway - Pygoscelis adeliae (Adelie penguin)
KEGG pathway padl04371
Organism: Pygoscelis adeliae (Adelie penguin) (Eukaryotes > Animals > Birds > other Neoaves)
Derived from the reference map by orthology, which does not show that the pathway is active here.
Only part of this genome's gene assignments is listed here.
Class: Environmental Information Processing > Signal transduction

## Interactions and regulation (reference wiring, genes placed by orthology)
- GNAI1 group (GNAI1, GNB1, GNB3, GNB4, GNB5, GNG2, GNG4, GNG5, GNG7, GNG11, GNG12, GNG13, GNGT2, 103917177 [GNAI], 103924080 [GNAI], 103924081 [GNAI]) activates PIK3CG/PIK3R6/PIK3R5 and PRKCE/103918098 [PRKCE].
- GNAI1 group inhibits ADCY1 group (ADCY1, ADCY2, ADCY5, ADCY7, ADCY8, ADCY9).
- PRKCE/103918098 [PRKCE] activates HRAS group (HRAS, KRAS, NRAS, RRAS2, MRAS), SLC9A1 and MYLK3 group (MYLK3, MYLK4, MYLK, 103921929 [MYLK]).
- MYLK3 group activates MYL2/MYL3/MYL4 by phosphorylation.
- HRAS group activates RAF1.
- RAF1 activates MAP2K1/MAP2K2 by phosphorylation.
- MAP2K1/MAP2K2 activates MAPK1 by phosphorylation.
- MAPK1 activates RPS6KB1 by phosphorylation.
- MAPK1 activates SLC9A1.
- RPS6KB1 activates RPS6.
- ADCY1 group activates 3',5'-Cyclic AMP.
- 3',5'-Cyclic AMP activates PRKACB.
- PIK3CG/PIK3R6/PIK3R5 acts indirectly on AKT3/AKT1/103916212 [AKT] (phosphorylation).
- AKT3/AKT1/103916212 [AKT] activates NOS1/NOS2, MAPK1 and PDE3B by phosphorylation.
- AKT3/AKT1/103916212 [AKT] indirectly activates MTOR.
- NOS1/NOS2 activates Nitric oxide.
- MTOR activates RPS6KB1 by phosphorylation.
- MAPK1 activates RPS6KB1.
- MAPK1 induces expression of EGR1 and JAG1.
- EGR1 induces expression of SPP1.
- PDE3B inhibits 3',5'-Cyclic AMP.
- JAG1 induces expression of CCND1.
- 103918035 [APELA] represses expression of TGFBR1.
- TGFBR1 activates SMAD2/SMAD3.
- SMAD2/SMAD3 binds SMAD4.
- GNAQ group (GNAQ, GNB1, GNB3, GNB4, GNB5, GNG2, GNG4, GNG5, GNG7, GNG11, GNG12, GNG13, GNGT2) activates PRKAA2 group (PRKAA2, PRKAA1, PRKAB2, PRKAB1, PRKAG2, 103917678 [PRKAG]), HRAS group and PLCB4/PLCB1/PLCB2.
- PLCB4/PLCB1/PLCB2 activates D-myo-Inositol 1,4,5-trisphosphate and Diacylglycerol.
- Diacylglycerol activates PRKCE/103918098 [PRKCE].
- D-myo-Inositol 1,4,5-trisphosphate activates ITPR1/ITPR2/ITPR3 and RYR2/RYR3.
- RYR2/RYR3 activates Calcium cation.
- Calcium cation activates CALM1 group (CALM1, CALM2, CALML4, 103922825 [CALM]).
- CALM1 group activates MYLK3 group and NOS1/NOS2.
- PRKAA2 group induces expression of PLIN1.
- PRKAA2 group indirectly induces expression of PPARGC1A and KLF2.
- PRKAA2 group indirectly represses expression of SPHK1.
- PPARGC1A induces expression of NRF1 and TFAM.
- KLF2 induces expression of NOS1/NOS2.
- SPHK1 activates Sphingosine 1-phosphate.
- PIK3C3/PIK3R4 binds BECN1.
- BECN1 activates MAP1LC3A group (MAP1LC3A, MAP1LC3C, MAP1LC3B, 103922990 [MAP1LC]).
- GNA13 group (GNA13, GNB1, GNB3, GNB4, GNB5, GNG2, GNG4, GNG5, GNG7, GNG11, GNG12, GNG13, GNGT2) indirectly activates CAMK4.
- CAMK4 inhibits HDAC4 by phosphorylation.
- HDAC4 represses expression of MEF2A/MEF2C/MEF2D.
- MEF2A/MEF2C/MEF2D induces expression of KLF2.
- The complex of SMAD4 + SMAD2/SMAD3 induces expression of SPHK1, ACTA2 and CCN2/103915444 [CTGF].
- PLAT inhibits Fibrin.

## Genes
- MYLK3 (103913791): myosin light chain kinase 3 [K00907; EC 2.7.11.18]
- MYLK4 (103919008): myosin light chain kinase family member 4 [K00907; EC 2.7.11.18]
- MYLK (103919603): myosin light chain kinase, smooth muscle isoform X1 [K00907; EC 2.7.11.18]
- 103921929: myosin light chain kinase, smooth muscle-like [K00907; EC 2.7.11.18]
- PIK3C3 (103923250): phosphatidylinositol 3-kinase catalytic subunit type 3 [K00914; EC 2.7.1.137]
- PLAT (103920542): tissue-type plasminogen activator [K01343; EC 3.4.21.68]
- CALM1 (103912997): LOW QUALITY PROTEIN: calmodulin [K02183]
- CALM2 (103914306): calmodulin [K02183]
- CALML4 (103914806): calmodulin-like protein 4 [K02183]
- 103922825: calmodulin, striated muscle [K02183]
- HRAS (103916453): GTPase HRas [K02833]
- RPS6 (103920426): small subunit ribosomal protein S6e [K02991]
- AGTR1 (103913836): type-1 angiotensin II receptor [K04166]
- PRKACB (103925217): cAMP-dependent protein kinase catalytic subunit beta [K04345; EC 2.7.11.11]
- GNG12 (103913977): guanine nucleotide-binding protein G(I)/G(S)/G(O) subunit gamma-12 [K04347]
- RAF1 (103915210): RAF proto-oncogene serine/threonine-protein kinase isoform X1 [K04366; EC 2.7.11.1]
- MAP2K1 (103914812): dual specificity mitogen-activated protein kinase kinase 1 [K04368; EC 2.7.12.2]
- MAP2K2 (103916484): dual specificity mitogen-activated protein kinase kinase 2 [K04369; EC 2.7.12.2]
- MAPK1 (103922585): LOW QUALITY PROTEIN: mitogen-activated protein kinase 1 [K04371; EC 2.7.11.24]
- MEF2C (103922203): myocyte-specific enhancer factor 2C isoform X1 [K04454]
- AKT3 (103914586): RAC-gamma serine/threonine-protein kinase [K04456; EC 2.7.11.1]
- 103916212: LOW QUALITY PROTEIN: RAC-beta serine/threonine-protein kinase-like [K04456; EC 2.7.11.1]
- AKT1 (103919989): RAC-alpha serine/threonine-protein kinase isoform X1 [K04456; EC 2.7.11.1]
- SMAD2 (103916021): mothers against decapentaplegic homolog 2 isoform X1 [K04500]
- SMAD4 (103916117): mothers against decapentaplegic homolog 4 isoform X1 [K04501]
- CCND1 (103925769): G1/S-specific cyclin-D1 [K04503]
- GNB1 (103917927): guanine nucleotide-binding protein G(I)/G(S)/G(T) subunit beta-1 [K04536]
- GNB4 (103914970): guanine nucleotide-binding protein subunit beta-4 [K04538]
- GNB5 (103922797): guanine nucleotide-binding protein subunit beta-5 [K04539]
- GNG4 (103921232): guanine nucleotide-binding protein G(I)/G(S)/G(O) subunit gamma-4 [K04541]
- GNG5 (103925214): guanine nucleotide-binding protein G(I)/G(S)/G(O) subunit gamma-5 [K04542]
- GNG7 (103925819): guanine nucleotide-binding protein G(I)/G(S)/G(O) subunit gamma-7 [K04543]
- GNG11 (103922436): guanine nucleotide-binding protein G(I)/G(S)/G(O) subunit gamma-11 [K04546]
- GNG13 (103921442): guanine nucleotide-binding protein G(I)/G(S)/G(O) subunit gamma-13 [K04547]
- GNGT2 (103922065): guanine nucleotide-binding protein G(I)/G(S)/G(O) subunit gamma-T2 [K04549]
- 103917177: guanine nucleotide-binding protein G(i) subunit alpha [K04630]
- GNAI1 (103920595): guanine nucleotide-binding protein G(i) subunit alpha-1 [K04630]
- 103924080: guanine nucleotide-binding protein G(i) subunit alpha [K04630]
- 103924081: guanine nucleotide-binding protein G(i) subunit alpha [K04630]
- GNAQ (103920383): guanine nucleotide-binding protein G(q) subunit alpha [K04634]
- GNA13 (103916715): guanine nucleotide-binding protein subunit alpha-13 [K04639]
- TGFBR1 (103917369): TGF-beta receptor type-1 [K04674; EC 2.7.11.30]
- RPS6KB1 (103916836): ribosomal protein S6 kinase beta-1 [K04688; EC 2.7.11.1]
- SPHK1 (103921013): sphingosine kinase 1 [K04718; EC 2.7.1.91]
- ITPR1 (103922482): inositol 1,4,5-trisphosphate receptor type 1 [K04958]
- ITPR2 (103924320): inositol 1,4,5-trisphosphate receptor type 2 [K04959]
- ITPR3 (103919873): inositol 1,4,5-trisphosphate receptor type 3 [K04960]
- RYR2 (103921270): ryanodine receptor 2 [K04962]
- RYR3 (103914356): ryanodine receptor 3 [K04963]
- SLC9A1 (103925878): sodium/hydrogen exchanger 1 [K05742]
- SLC8A3 (103918293): sodium\/calcium exchanger 3 isoform X1 [K05849]
- SLC8A1 (103925079): sodium\/calcium exchanger 1 [K05849]
- PLCB4 (103913124): 1-phosphatidylinositol 4,5-bisphosphate phosphodiesterase beta-4 isoform X1 [K05858; EC 3.1.4.11]
- PLCB1 (103913125): 1-phosphatidylinositol 4,5-bisphosphate phosphodiesterase beta-1 [K05858; EC 3.1.4.11]
- PLCB2 (103924964): 1-phosphatidylinositol 4,5-bisphosphate phosphodiesterase beta-2 isoform X1 [K05858; EC 3.1.4.11]
- CAMK4 (103920872): calcium/calmodulin-dependent protein kinase type IV [K05869; EC 2.7.11.17]
- JAG1 (103913159): protein jagged-1 [K06052]
- SPP1 (103919892): osteopontin [K06250]
- CCN2 (103912688): connective tissue growth factor [K06827]
- 103915444: connective tissue growth factor-like [K06827]
- PRKAA2 (103913361): 5'-AMP-activated protein kinase catalytic subunit alpha-2 [K07198; EC 2.7.11.31]
- PRKAA1 (103921472): 5'-AMP-activated protein kinase catalytic subunit alpha-1 [K07198; EC 2.7.11.31]
- PRKAB2 (103914003): 5'-AMP-activated protein kinase, regulatory beta subunit [K07199]
- PRKAB1 (103922641): 5'-AMP-activated protein kinase, regulatory beta subunit [K07199]
- PRKAG2 (103915622): 5'-AMP-activated protein kinase, regulatory gamma subunit [K07200]
- 103917678: 5'-AMP-activated protein kinase, regulatory gamma subunit [K07200]
- PPARGC1A (103916982): alpha peroxisome proliferator-activated receptor gamma coactivator 1-alpha [K07202]
- MTOR (103918043): serine/threonine-protein kinase mTOR [K07203; EC 2.7.11.1]
- GNB3 (103920938): guanine nucleotide-binding protein G(I)/G(S)/G(T) subunit beta-3 [K07825]
- GNG2 (103915987): guanine nucleotide-binding protein G(I)/G(S)/G(O) subunit gamma-2 [K07826]
- KRAS (103924322): GTPase KRas isoform X1 [K07827]
- NRAS (103923578): GTPase NRas [K07828]
- RRAS2 (103923806): ras-related protein R-Ras2 [K07830]
- MRAS (103919617): ras-related protein M-Ras [K07831]
- ADCY1 (103916246): adenylate cyclase type 1 [K08041; EC 4.6.1.1]
- ADCY2 (103915154): adenylate cyclase type 2 [K08042; EC 4.6.1.1]
- ADCY5 (103919638): LOW QUALITY PROTEIN: adenylate cyclase type 5 [K08045; EC 4.6.1.1]
- ADCY7 (103913801): adenylate cyclase type 7 [K08047; EC 4.6.1.1]
- ADCY8 (103916382): LOW QUALITY PROTEIN: adenylate cyclase type 8 [K08048; EC 4.6.1.1]
- ADCY9 (103917604): adenylate cyclase type 9 [K08049; EC 4.6.1.1]
- PIK3R4 (103923015): phosphoinositide 3-kinase regulatory subunit 4 [K08333; EC 2.7.11.1]
- BECN1 (103919109): beclin-1 [K08334]
- PLIN1 (103922708): perilipin-1 [K08768]
- EGR1 (103923173): early growth response protein 1 [K09203]
- MEF2A (103914774): myocyte-specific enhancer factor 2A isoform X1 [K09260]
- MEF2D (103913908): myocyte-specific enhancer factor 2D [K09262]
- MYL2 (103914543): myosin regulatory light chain 2, ventricular/cardiac muscle isoform isoform X1 [K10351]
- MAP1LC3A (103912390): microtubule-associated proteins 1A/1B light chain 3A isoform X1 [K10435]
- MAP1LC3C (103914582): microtubule-associated proteins 1A/1B light chain 3C [K10435]
- MAP1LC3B (103916105): microtubule-associated proteins 1A/1B light chain 3B [K10435]
- 103922990: microtubule-associated proteins 1A/1B light chain 3C-like [K10435]
- HDAC4 (103914161): histone deacetylase 4 [K11406; EC 3.5.1.98]
- TFAM (103918587): transcription factor A, mitochondrial [K11830]
- NRF1 (103922801): nuclear respiratory factor 1 [K11831]
- ACTA2 (103913661): actin, aortic smooth muscle [K12313]
- MYL3 (103924701): myosin light chain 3 [K12749]
- MYL4 (103913877): myosin light chain 4 [K12750]
- NOS1 (103913684): nitric oxide synthase, brain [K13240; EC 1.14.13.39]
- NOS2 (103912519): nitric oxide synthase, inducible [K13241; EC 1.14.13.39]
- PDE3B (103923803): LOW QUALITY PROTEIN: cGMP-inhibited 3',5'-cyclic phosphodiesterase B [K13296; EC 3.1.4.17]
- KLF2 (103912197): Krueppel-like factor 2 [K17845]
- PRKCE (103914308): protein kinase C epsilon type [K18050; EC 2.7.11.13]
- 103918098: protein kinase C epsilon type-like [K18050; EC 2.7.11.13]
- PIK3CG (103920571): phosphatidylinositol 4,5-bisphosphate 3-kinase catalytic subunit gamma isoform [K21289; EC 2.7.1.153]
- PIK3R6 (103925339): phosphoinositide 3-kinase regulatory subunit 6 [K21290]
- PIK3R5 (103925359): phosphoinositide 3-kinase regulatory subunit 5 [K21290]
- SMAD3 (103914749): mothers against decapentaplegic homolog 3 [K23605]
- 103918035: apelin receptor early endogenous ligand [K25355]
